Lysine degradation I

Organism: Brachypodium distachyon
Source: Plant Reactome R-BDI-1119446; GO: L-lysine catabolic process (GO:0019477)

Inferred computationally, by protein orthology, from the curated rice pathway; names of forms and residue numbers follow that pathway's proteins.

Part of: Amino acid catabolism

Steps:

Step 1. Lysine decarboxylase
Equation: L-Lys -> CO2 + cadaverine
Location: cytosol
Catalysed by: LOC100821874, lysine decarboxylase activity (EC 4.1.1.18)
Where:
  L-Lys = L-lysinium(1+)

Participating genes (1): LOC100821874